Path2Models BMID000000141488: Nitrogen metabolism
Organism: Brucella ovis (strain ATCC 25840 / 63/290 / NCTC 10512)
20 reactions and 30 genes.
The model assigns no subsystems; reactions are grouped by the KEGG pathway of their KEGG reaction, so a group may be only a fragment of its pathway. Arrows are two-way because the pipeline did not curate directions.

1. L-Glutamate:ammonia ligase (ADP-forming) (MNXR32767_i), EC 6.3.1.2
   H(+) + L-glutamine zwitterion + ADP + phosphate <-> NH4(+) + ATP + L-glutamate  (intracellular)
   Genes: glnA or BOV_RS13810 or BOV_RS13960 or MetaCyc_GH2V_2780_MONOMER or MetaCyc_GH2V_2809_MONOMER or MetaCyc_GH2V_969_MONOMER

2. L-Glutamate:NADP+ oxidoreductase (transaminating) (MNXR31609_i), EC 1.4.1.13
   H(+) + 2-oxoglutarate + L-glutamine zwitterion + NADPH <-> NADP(+) + 2 L-glutamate  (intracellular)
   Genes: BOV_RS01515 or gltB or BOV_RS10590 or BOV_RS01070 or BOV_RS07145 or BOV_RS08595 or MetaCyc_GH2V_2144_MONOMER or MetaCyc_GH2V_2145_MONOMER

3. L-glutamate:NAD+ oxidoreductase (transaminating) (MNXR31608_i), EC 1.4.1.14
   H(+) + NADH(2-) + 2-oxoglutarate + L-glutamine zwitterion <-> NAD(+) + 2 L-glutamate  (intracellular)
   Genes: BOV_RS01515 or gltB or BOV_RS10590 or BOV_RS01070 or BOV_RS07145 or BOV_RS08595 or MetaCyc_GH2V_2144_MONOMER

4. L-glutamate:NAD+ oxidoreductase (deaminating) (MNXR32818_i), EC 1.4.1.2, 1.4.1.3, 1.4.1.4
   H2O + NAD(+) + L-glutamate <-> H(+) + NADH(2-) + NH4(+) + 2-oxoglutarate  (intracellular)
   Genes: BOV_RS08595 or BOV_RS01070 or BOV_RS01515 or BOV_RS07145 or gltB or BOV_RS10590 or MetaCyc_GH2V_217_MONOMER or MetaCyc_GH2V_2036_MONOMER

5. L-Glutamate:NADP+ oxidoreductase (deaminating) (MNXR33333_i), EC 1.4.1.13, 1.4.1.2, 1.4.1.3, 1.4.1.4
   H2O + NADP(+) + L-glutamate <-> H(+) + NH4(+) + 2-oxoglutarate + NADPH  (intracellular)
   Genes: BOV_RS01070 or BOV_RS01515 or BOV_RS07145 or BOV_RS08595 or gltB or BOV_RS10590 or MetaCyc_GH2V_2144_MONOMER or MetaCyc_GH2V_217_MONOMER or MetaCyc_GH2V_2145_MONOMER

6. L-glutamate:ferredoxin oxidoreductase (transaminating) (MNXR35431_i), EC 1.4.7.1
   2 H(+) + 2 reduced ferredoxin + 2-oxoglutarate + L-glutamine zwitterion <-> 2 oxidized ferredoxin + 2 L-glutamate  (intracellular)
   Genes: MetaCyc_GH2V_2144_MONOMER

7. nitrite:ferredoxin oxidoreductase (MNXR7602_i), EC 1.7.7.2
   nitrite + 2 oxidized ferredoxin + H2O <-> 2 reduced ferredoxin + nitrate  (intracellular)
   Genes: narI or narJ or narH or BOV_RS11745

8. nitrite:acceptor oxidoreductase (MNXR56726_i), EC 1.7.99.4
   nitrite + H2O + an oxidized electron acceptor <-> nitrate + AH2  (intracellular)
   Genes: narI or narJ or narH or BOV_RS11745 or MetaCyc_GH2V_2367_MONOMER or MetaCyc_GH2V_2366_MONOMER or MetaCyc_GH2V_2368_MONOMER or MetaCyc_GH2V_2369_MONOMER

9. nitrite:NAD+ oxidoreductase (MNXR10236_i), EC 1.17.3.2, 1.7.1.1, 1.7.1.2
   H(+) + NADH(2-) + nitrate <-> nitrite + H2O + NAD(+)  (intracellular)
   Genes: narI or narJ or narH or BOV_RS11745

10. nitrous-oxide:NAD+ oxidoreductase (MNXR3817_i), EC 1.7.1.14, 1.7.2.5, 1.7.99.7
   H2O + dinitrogen oxide + NAD(+) <-> H(+) + NADH(2-) + 2 nitric oxide  (intracellular)
   Genes: BOV_RS11500

11. nitric-oxide:ferricytochrome-c oxidoreductase (MNXR14661_i), EC 1.7.2.1
   H2O + nitric oxide + ferricytochrome c <-> H(+) + nitrite + ferrocytochrome c  (intracellular)
   Genes: nirK

12. nitrogen:ferricytochrome-c oxidoreductase (N2O-forming) (MNXR59403_i), EC 1.7.2.4
   H2O + 2 ferricytochrome c + dinitrogen <-> 2 H(+) + 2 ferrocytochrome c + dinitrogen oxide  (intracellular)
   Genes: nosZ

13. nitrous-oxide:ferricytochrome-c oxidoreductase (MNXR14561_i), EC 1.7.2.5
   H2O + 2 ferricytochrome c + dinitrogen oxide <-> 2 H(+) + 2 nitric oxide + 2 ferrocytochrome c  (intracellular)
   Genes: BOV_RS11500

14. nitric-oxide:oxidized azurin oxidoreductase (MNXR59187_i), EC 1.7.2.1
   H2O + nitric oxide + an oxidized azurin <-> H(+) + nitrite + a reduced azurin  (intracellular)
   Genes: nirK

15. ethylnitronate:oxygen 2-oxidoreductase (nitrite-forming) (MNXR59104_i), EC 1.13.12.16
   H(+) + nitrite + H2O + flavin mononucleotide + acetaldehyde <-> FMNH2 + nitroethane + dioxygen  (intracellular)
   Genes: BOV_RS14290

16. nitrite:NADP+ oxidoreductase (MNXR6576_i), EC 1.7.1.1, 1.7.1.2, 1.7.1.3
   H(+) + nitrate + NADPH <-> nitrite + H2O + NADP(+)  (intracellular)
   Genes: narI or narJ or narH or BOV_RS11745

17. nitrous-oxide:NADP+ oxidoreductase (MNXR9366_i), EC 1.7.1.14, 1.7.2.5
   H2O + NADP(+) + dinitrogen oxide <-> H(+) + 2 nitric oxide + NADPH  (intracellular)
   Genes: BOV_RS11500

18. R09808 (MNXR19022_i), EC 1.7.1.14
   dinitrogen oxide + dinitrogen <-> hydrogen azide + nitric oxide  (intracellular)
   Genes: BOV_RS11500

19. R09809 (MNXR19023_i), EC 1.7.1.14
   H2O + dinitrogen oxide <-> NH4(+) + nitric oxide  (intracellular)
   Genes: BOV_RS11500

20. carbonate hydro-lyase (carbon-dioxide-forming) (MNXR2856_i), EC 1.6.5.4, 4.2.1.1
   H(+) + bicarbonate <-> CO(2) + H2O  (intracellular)
   Genes: BOV_RS14080 or MetaCyc_GH2V_2833_MONOMER

Genes: BOV_RS01515, gltB, BOV_RS10590, BOV_RS01070, BOV_RS07145, BOV_RS08595, MetaCyc_GH2V_2144_MONOMER, MetaCyc_GH2V_2145_MONOMER, MetaCyc_GH2V_217_MONOMER, MetaCyc_GH2V_2036_MONOMER, glnA, BOV_RS13810, BOV_RS13960, MetaCyc_GH2V_2780_MONOMER, MetaCyc_GH2V_2809_MONOMER, MetaCyc_GH2V_969_MONOMER, narI, narJ, narH, BOV_RS11745, MetaCyc_GH2V_2367_MONOMER, MetaCyc_GH2V_2366_MONOMER, MetaCyc_GH2V_2368_MONOMER, MetaCyc_GH2V_2369_MONOMER, BOV_RS14290, nirK, nosZ, BOV_RS14080, MetaCyc_GH2V_2833_MONOMER, BOV_RS11500